GMP biosynthesis in Haloferax litoreum

Class: Purine metabolism. Proteins placed by automatic annotation (unreviewed entries).

Sub-pathway: GMP from XMP (L-Gln route)
Step 1 of 1: GMP synthase (glutamine-hydrolyzing) (EC 6.3.5.2). Genes: guaAA (GJR96_02110, A0A6A8GCA8), guaA (GJR96_09990, A0A6A8GFZ9)
  XMP + L-glutamine + ATP + H2O = GMP + L-glutamate + AMP + diphosphate + 2 H(+) [RHEA:11680]
